Fatty acid metabolism in Haemonchus contortus

Class: Lipid metabolism. Proteins placed by automatic annotation (unreviewed entries).

Other members. Genes: A0A7I4XVB8, A0A7I4XVR3
